Predicted complex HOXD10-NPW-POPDC1-SMAP1
Organism: Homo sapiens
Complex Portal accession: CPX-18241

Components:
HOXD10 (Homeobox protein Hox-D10, UniProt P28358)
SMAP1 (Stromal membrane-associated protein 1, UniProt Q8IYB5)
NPW (Neuropeptide W, UniProt Q8N729)
POPDC1 (Popeye domain-containing protein 1, UniProt Q8NE79)

hu.MAP: huMAP3_15052.1
Evidence: machine learning method evidence used in automatic assertion (ECO:0008004)